A KEGG organism pathway
Organism: Klebsiella planticola (Prokaryotes > Bacteria > Enterobacteria > Klebsiella)
The steps and any description are KEGG's general ones. This genome's genes are matched to them by orthology.

Reaction sequence 1
Step 1: D-Galactose <=> alpha-D-Galactose (R10619, EC 5.1.3.3). Catalysed by aldose 1-epimerase: galM (B1209_18900).
Step 2: alpha-D-Galactose => alpha-D-Galactose 1-phosphate. ATP + alpha-D-Galactose <=> ADP + alpha-D-Galactose 1-phosphate (R01092, EC 2.7.1.6). Catalysed by galactokinase: B1209_18895.
Step 3: alpha-D-Galactose 1-phosphate + UDP-glucose <=> UDP-alpha-D-galactose + D-Glucose 1-phosphate. UDP-glucose + alpha-D-Galactose 1-phosphate <=> D-Glucose 1-phosphate + UDP-alpha-D-galactose (R00955, EC 2.7.7.12). Catalysed by UDPglucose--hexose-1-phosphate uridylyltransferase: B1209_18890.
Step 4: UDP-alpha-D-galactose <=> UDP-glucose. UDP-glucose <=> UDP-alpha-D-galactose (R00291, EC 5.1.3.2). Catalysed by UDP-glucose 4-epimerase: B1209_18885.

Further reactions
2-Dehydro-3-deoxy-D-galactonate => 2-Dehydro-3-deoxy-6-phospho-D-galactonate. ATP + 2-Dehydro-3-deoxy-D-galactonate <=> ADP + 2-Dehydro-3-deoxy-6-phospho-D-galactonate (R03387, EC 2.7.1.58). Catalysed by 2-dehydro-3-deoxygalactonokinase: B1209_00180.
2-Dehydro-3-deoxy-6-phospho-D-galactonate => D-Glyceraldehyde 3-phosphate. 2-Dehydro-3-deoxy-6-phospho-D-galactonate <=> Pyruvate + D-Glyceraldehyde 3-phosphate (R01064, EC 4.1.2.21). Catalysed by 2-dehydro-3-deoxyphosphogalactonate aldolase: B1209_00175.
D-Tagatose 6-phosphate <=> D-Tagatose 1,6-bisphosphate. D-Tagatose 6-phosphate + ATP <=> D-Tagatose 1,6-bisphosphate + ADP (R03236, EC 2.7.1.11). Catalysed by 6-phosphofructokinase 1: B1209_26405, B1209_26610; 6-phosphofructokinase 2: B1209_10670.
D-Tagatose 1,6-bisphosphate <=> Glycerone phosphate + D-Glyceraldehyde 3-phosphate (R01069, EC 4.1.2.40). Catalysed by tagatose 1,6-diphosphate aldolase GatY/KbaY: B1209_02895; D-tagatose-1,6-bisphosphate aldolase subunit GatZ/KbaZ: B1209_02930.
D-Tagatose 6-phosphate <=> D-Tagatose 1,6-bisphosphate. CTP + D-Tagatose 6-phosphate <=> CDP + D-Tagatose 1,6-bisphosphate (R03237, EC 2.7.1.11). Catalysed by 6-phosphofructokinase 1: B1209_26405, B1209_26610; 6-phosphofructokinase 2: B1209_10670.
D-Tagatose 6-phosphate <=> D-Tagatose 1,6-bisphosphate. UTP + D-Tagatose 6-phosphate <=> UDP + D-Tagatose 1,6-bisphosphate (R03238, EC 2.7.1.11). Catalysed by 6-phosphofructokinase 1: B1209_26405, B1209_26610; 6-phosphofructokinase 2: B1209_10670.
D-Tagatose 6-phosphate <=> D-Tagatose 1,6-bisphosphate. ITP + D-Tagatose 6-phosphate <=> IDP + D-Tagatose 1,6-bisphosphate (R03239, EC 2.7.1.11). Catalysed by 6-phosphofructokinase 1: B1209_26405, B1209_26610; 6-phosphofructokinase 2: B1209_10670.
Galactitol => Galactitol 1-phosphate. Galactitol + Protein N(pi)-phospho-L-histidine <=> Galactitol 1-phosphate + Protein histidine (R05570, EC 2.7.1.200). Catalysed by galactitol PTS system EIIA component: B1209_01210, B1209_05770; galactitol PTS system EIIB component: B1209_01215, B1209_05760; galactitol PTS system EIIC component: B1209_05765.
D-Galactose <=> D-Tagatose (R13545, EC 5.3.1.4). Catalysed by L-arabinose isomerase: B1209_22855.
Lactose => alpha-D-Glucose + D-Galactose. Lactose + H2O <=> alpha-D-Glucose + D-Galactose (R01678, EC 3.2.1.23). Catalysed by beta-galactosidase: lacZ (B1209_12405).
alpha-D-Glucose <=> alpha-D-Glucose 6-phosphate. ATP + alpha-D-Glucose <=> ADP + alpha-D-Glucose 6-phosphate (R01786, EC 2.7.1.2). Catalysed by glucokinase: B1209_06830.
Galactan => D-Galactose. Galactan + H2O <=> D-Galactose + Galactan (R01105, EC 3.2.1.23). Catalysed by beta-galactosidase: lacZ; beta-galactosidase: B1209_24460.
alpha-D-Galactosyl-(1->3)-1D-myo-inositol <=> D-Galactose + myo-Inositol. alpha-D-Galactosyl-(1->3)-1D-myo-inositol + H2O <=> myo-Inositol + D-Galactose (R01194, EC 3.2.1.22). Catalysed by alpha-galactosidase: B1209_25005; alpha-galactosidase: B1209_26535.
Raffinose => Sucrose. Raffinose + H2O <=> D-Galactose + Sucrose (R01103, EC 3.2.1.22). Catalysed by alpha-galactosidase: B1209_25005; alpha-galactosidase: B1209_26535.
Sucrose => D-Glucose + D-Fructose. Sucrose + H2O <=> D-Fructose + D-Glucose (R00801, EC 3.2.1.20, 3.2.1.26). Catalysed by alpha-glucosidase: B1209_18490, B1209_21455; beta-fructofuranosidase: B1209_04600, B1209_20190.
Raffinose => Melibiose. Raffinose + H2O <=> Melibiose + D-Fructose (R02410, EC 3.2.1.26). Catalysed by beta-fructofuranosidase: B1209_04600, B1209_20190.
Melibiose => D-Galactose + D-Glucose. Melibiose + H2O <=> D-Galactose + D-Glucose (R01101, EC 3.2.1.22). Catalysed by alpha-galactosidase: B1209_25005; alpha-galactosidase: B1209_26535.
Stachyose => D-Galactose + Raffinose. Stachyose + H2O <=> Raffinose + D-Galactose (R03634, EC 3.2.1.22). Catalysed by alpha-galactosidase: B1209_25005; alpha-galactosidase: B1209_26535.
Stachyose => D-Gal alpha 1->6D-Gal alpha 1->6D-Glucose. Stachyose + H2O <=> D-Gal alpha 1->6D-Gal alpha 1->6D-Glucose + D-Fructose (R03635, EC 3.2.1.26). Catalysed by beta-fructofuranosidase: B1209_04600, B1209_20190.
D-Gal alpha 1->6D-Gal alpha 1->6D-Glucose => Melibiose + D-Galactose. D-Gal alpha 1->6D-Gal alpha 1->6D-Glucose + H2O <=> D-Galactose + Melibiose (R05549, EC 3.2.1.22). Catalysed by alpha-galactosidase: B1209_25005; alpha-galactosidase: B1209_26535.
D-Glucose 1-phosphate <=> UDP-glucose. UTP + D-Glucose 1-phosphate <=> Diphosphate + UDP-glucose (R00289, EC 2.7.7.9). Catalysed by UTP--glucose-1-phosphate uridylyltransferase: B1209_08235, B1209_10575.
D-Glucose 1-phosphate <=> alpha-D-Glucose 6-phosphate (R00959, EC 5.4.2.2). Catalysed by phosphoglucomutase: B1209_15010, B1209_19160.
3-beta-D-Galactosyl-sn-glycerol <=> Glycerol + D-Galactose. 3-beta-D-Galactosyl-sn-glycerol + H2O <=> D-Galactose + Glycerol (R01104, EC 3.2.1.22). Catalysed by alpha-galactosidase: B1209_25005; alpha-galactosidase: B1209_26535.
Epimelibiose <=> D-Mannose + D-Galactose. Epimelibiose + H2O <=> D-Mannose + D-Galactose (R01329, EC 3.2.1.22). Catalysed by alpha-galactosidase: B1209_25005; alpha-galactosidase: B1209_26535.
Melibiitol <=> D-Sorbitol + D-Galactose. Melibiitol + H2O <=> D-Sorbitol + D-Galactose (R02926, EC 3.2.1.22). Catalysed by alpha-galactosidase: B1209_25005; alpha-galactosidase: B1209_26535.
N-Acetyl-D-galactosamine => N-Acetyl-D-galactosamine 6-phosphate. N-Acetyl-D-galactosamine + Protein N(pi)-phospho-L-histidine <=> N-Acetyl-D-galactosamine 6-phosphate + Protein histidine (R08366, EC 2.7.1.-). Catalysed by N-acetylgalactosamine PTS system EIIB component: B1209_02925; N-acetylgalactosamine PTS system EIIC component: B1209_02920; N-acetylgalactosamine PTS system EIID component: B1209_02915.
N-Acetyl-D-galactosamine 6-phosphate => D-Galactosamine 6-phosphate. N-Acetyl-D-galactosamine 6-phosphate + H2O <=> D-Galactosamine 6-phosphate + Acetate (R05168, EC 3.5.1.-). Catalysed by N-acetylgalactosamine-6-phosphate deacetylase: B1209_02905.
D-Galactosamine 6-phosphate => D-Tagatose 6-phosphate. D-Galactosamine 6-phosphate + H2O <=> D-Tagatose 6-phosphate + Ammonia (R08365, EC 3.5.99.-). Catalysed by D-galactosamine 6-phosphate deaminase/isomerase: B1209_02900.

This pathway is Galactose metabolism - Klebsiella planticola.
KEGG pathway rpln00052
Class: Metabolism > Carbohydrate metabolism

Modules complete in this genome
Galactose degradation, Leloir pathway, galactose => alpha-D-glucose-1P (M00632)
UDP-Gal biosynthesis, Gal => UDP-Gal (M00554)
